Photosynthesis > photophosphorylation > photosystem II > photosynthetic acclimation > regulatory acetylation
Calamus simplicifolius, MapMan bin assignment (PLAZA 5.0)

Identifier: 1.1.1.5.2
Parent bin: Photosynthesis > photophosphorylation > photosystem II > photosynthetic acclimation
Child terms with annotated genes: Photosynthesis > photophosphorylation > photosystem II > photosynthetic acclimation > regulatory acetylation > lysine acetyltransferase (NSI) (1)

Photosynthesis > photophosphorylation > photosystem II > photosynthetic acclimation > regulatory acetylation > lysine acetyltransferase (NSI) (1):
CALSI_Maker00008231
